A KEGG organism pathway
Organism: Algihabitans albus (Prokaryotes > Bacteria > Alphaproteobacteria > Algihabitans)
Derived from the reference map by orthology, which does not show that the pathway is active here.
Only part of this genome's gene assignments is listed here.

[Reactions]
* 1D-myo-Inositol 3-phosphate => myo-Inositol. 1D-myo-Inositol 3-phosphate + H2O <=> myo-Inositol + Orthophosphate (R01187, EC 3.1.3.25). Catalysed by myo-inositol-1(or 4)-monophosphatase: ABWI00_11270.
* Inositol 1-phosphate => myo-Inositol. Inositol 1-phosphate + H2O <=> myo-Inositol + Orthophosphate (R01185, EC 3.1.3.25). Catalysed by myo-inositol-1(or 4)-monophosphatase: ABWI00_11270.
* myo-Inositol <=> 2,4,6/3,5-Pentahydroxycyclohexanone. myo-Inositol + NAD+ <=> 2,4,6/3,5-Pentahydroxycyclohexanone + NADH + H+ (R01183, EC 1.1.1.18). Catalysed by myo-inositol 2-dehydrogenase / D-chiro-inositol 1-dehydrogenase: ABWI00_02065.
* 3-Oxopropanoate => Acetyl-CoA. 3-Oxopropanoate + CoA + NAD+ <=> Acetyl-CoA + CO2 + NADH + H+ (R00705, EC 1.2.1.18, 1.2.1.27). Catalysed by malonate-semialdehyde dehydrogenase (acetylating) / methylmalonate-semialdehyde dehydrogenase: ABWI00_17785.
* 3-Oxopropanoate => Acetyl-CoA. 3-Oxopropanoate + CoA + NADP+ <=> Acetyl-CoA + CO2 + NADPH + H+ (R00706, EC 1.2.1.18). Catalysed by malonate-semialdehyde dehydrogenase (acetylating) / methylmalonate-semialdehyde dehydrogenase: ABWI00_17785.
* Glycerone phosphate => D-Glyceraldehyde 3-phosphate. D-Glyceraldehyde 3-phosphate <=> Glycerone phosphate (R01015, EC 5.3.1.1). Catalysed by triosephosphate isomerase (TIM): tpiA (ABWI00_04810).
* myo-Inositol 4-phosphate => myo-Inositol. myo-Inositol 4-phosphate + H2O <=> myo-Inositol + Orthophosphate (R01186, EC 3.1.3.25). Catalysed by myo-inositol-1(or 4)-monophosphatase: ABWI00_11270.
* 1D-chiro-Inositol <=> 1-Keto-D-chiro-inositol. 1D-chiro-Inositol + NAD+ <=> 1-Keto-D-chiro-inositol + NADH + H+ (R09951, EC 1.1.1.369). Catalysed by myo-inositol 2-dehydrogenase / D-chiro-inositol 1-dehydrogenase: ABWI00_02065.

This pathway is Inositol phosphate metabolism - Algihabitans albus.
KEGG pathway aalu00562
Class: Metabolism > Carbohydrate metabolism
